Amino sugar and nucleotide sugar metabolism - Thermosediminibacter oceani
KEGG pathway toc00520
Organism: Thermosediminibacter oceani (Prokaryotes > Bacteria > Clostridia > Thermosediminibacter)
Genes are placed on KEGG's reference pathway by orthology. The organism may not use every step.
Class: Metabolism > Glycan biosynthesis and metabolism

## UDP-MurNAc biosynthesis, Fru-6P => UDP-MurNAc (module M00995, complete in this genome)
(1) D-Fructose 6-phosphate => D-Glucosamine 6-phosphate. L-Glutamine + D-Fructose 6-phosphate <=> L-Glutamate + D-Glucosamine 6-phosphate (R00768, EC 2.6.1.16). Catalysed by glutamine---fructose-6-phosphate transaminase (isomerizing): Toce_1967.
(2) D-Glucosamine 6-phosphate <=> alpha-D-Glucosamine 1-phosphate. alpha-D-Glucosamine 1-phosphate <=> D-Glucosamine 6-phosphate (R02060, EC 5.4.2.10). Catalysed by phosphoglucosamine mutase: Toce_1968.
(3) alpha-D-Glucosamine 1-phosphate => N-Acetyl-alpha-D-glucosamine 1-phosphate. Acetyl-CoA + alpha-D-Glucosamine 1-phosphate <=> CoA + N-Acetyl-alpha-D-glucosamine 1-phosphate (R05332, EC 2.3.1.157). Catalysed by bifunctional UDP-N-acetylglucosamine pyrophosphorylase / glucosamine-1-phosphate N-acetyltransferase: Toce_0048.
(4) N-Acetyl-alpha-D-glucosamine 1-phosphate => UDP-N-acetyl-alpha-D-glucosamine. UTP + N-Acetyl-alpha-D-glucosamine 1-phosphate <=> Diphosphate + UDP-N-acetyl-alpha-D-glucosamine (R00416, EC 2.7.7.23). Catalysed by bifunctional UDP-N-acetylglucosamine pyrophosphorylase / glucosamine-1-phosphate N-acetyltransferase: Toce_0048.
(5) UDP-N-acetyl-alpha-D-glucosamine => UDP-N-acetyl-3-(1-carboxyvinyl)-D-glucosamine. Phosphoenolpyruvate + UDP-N-acetyl-alpha-D-glucosamine <=> UDP-N-acetyl-3-(1-carboxyvinyl)-D-glucosamine + Orthophosphate (R00660, EC 2.5.1.7). Catalysed by UDP-N-acetylglucosamine 1-carboxyvinyltransferase: Toce_0954, Toce_2016.
(6) UDP-N-acetyl-3-(1-carboxyvinyl)-D-glucosamine => UDP-N-acetylmuramate. UDP-N-acetylmuramate + NAD+ <=> UDP-N-acetyl-3-(1-carboxyvinyl)-D-glucosamine + NADH + H+ (R03191, EC 1.3.1.98). Catalysed by UDP-N-acetylmuramate dehydrogenase: Toce_0851. Alternatively: UDP-N-acetylmuramate + NADP+ <=> UDP-N-acetyl-3-(1-carboxyvinyl)-D-glucosamine + NADPH + H+ (R03192, EC 1.3.1.98). Catalysed by UDP-N-acetylmuramate dehydrogenase: Toce_0851.

## UDP-Glc biosynthesis, Glc => UDP-Glc (module M00549, complete in this genome)
(1) alpha-D-Glucose => alpha-D-Glucose 6-phosphate. ATP + alpha-D-Glucose <=> ADP + alpha-D-Glucose 6-phosphate (R01786, EC 2.7.1.2). Catalysed by glucokinase: Toce_1809.
(2) alpha-D-Glucose 6-phosphate <=> D-Glucose 1-phosphate. D-Glucose 1-phosphate <=> alpha-D-Glucose 6-phosphate (R00959, EC 5.4.2.2). Catalysed by phosphomannomutase / phosphoglucomutase: Toce_0825.
(3) D-Glucose 1-phosphate <=> UDP-glucose. UTP + D-Glucose 1-phosphate <=> Diphosphate + UDP-glucose (R00289, EC 2.7.7.9). Catalysed by UTP--glucose-1-phosphate uridylyltransferase: Toce_0480.

## GDP-Man biosynthesis, Fru-6P => GDP-Man (module M01000, complete in this genome)
(1) D-Fructose 6-phosphate <=> D-Mannose 6-phosphate. D-Mannose 6-phosphate <=> D-Fructose 6-phosphate (R00772, EC 5.3.1.8). Catalysed by glucose/mannose-6-phosphate isomerase: Toce_0846.
(2) D-Mannose 6-phosphate <=> D-Mannose 1-phosphate (R01818, EC 5.4.2.8). Catalysed by phosphomannomutase / phosphoglucomutase: Toce_0825.
(3) D-Mannose 1-phosphate <=> GDP-mannose. GTP + D-Mannose 1-phosphate <=> Diphosphate + GDP-mannose (R00885, EC 2.7.7.13). Catalysed by mannose-1-phosphate guanylyltransferase: Toce_1798.

## Further reactions
1,6-Anhydro-N-acetyl-beta-muramate => N-Acetylmuramic acid 6-phosphate. ATP + 1,6-Anhydro-N-acetyl-beta-muramate + H2O <=> ADP + N-Acetylmuramic acid 6-phosphate (R12755, EC 2.7.1.170). Catalysed by anhydro-N-acetylmuramic acid kinase: Toce_0343.
UDP-glucose => UDP-glucuronate. UDP-glucose + H2O + 2 NAD+ <=> UDP-glucuronate + 2 NADH + 2 H+ (R00286, EC 1.1.1.22). Catalysed by UDPglucose 6-dehydrogenase: Toce_0502.
UDP-glucose <=> UDP-alpha-D-galactose (R00291, EC 5.1.3.2). Catalysed by UDP-glucose 4-epimerase: Toce_0568.
D-Glucosamine 6-phosphate => D-Fructose 6-phosphate. D-Glucosamine 6-phosphate + H2O <=> D-Fructose 6-phosphate + Ammonia (R00765, EC 3.5.99.6). Catalysed by glucosamine-6-phosphate deaminase: Toce_0326.
UDP-N-acetyl-alpha-D-glucosamine <=> UDP-N-acetyl-D-mannosamine (R00420, EC 5.1.3.14). Catalysed by UDP-N-acetylglucosamine 2-epimerase (non-hydrolysing): Toce_2061.
N-Acetylmuramic acid 6-phosphate <=> N-Acetyl-D-glucosamine 6-phosphate. (R)-Lactate + N-Acetyl-D-glucosamine 6-phosphate <=> N-Acetylmuramic acid 6-phosphate + H2O (R08555, EC 4.2.1.126). Catalysed by N-acetylmuramic acid 6-phosphate etherase: Toce_0344.
alpha-D-Glucose 6-phosphate <=> beta-D-Fructose 6-phosphate (R02740, EC 5.3.1.9). Catalysed by glucose/mannose-6-phosphate isomerase: Toce_0846.
alpha-D-Glucose 6-phosphate <=> D-Fructose 6-phosphate (R13199, EC 5.3.1.9). Catalysed by glucose/mannose-6-phosphate isomerase: Toce_0846.
D-Mannose => D-Mannose 6-phosphate. Protein N(pi)-phospho-L-histidine + D-Mannose <=> Protein histidine + D-Mannose 6-phosphate (R02630, EC 2.7.1.191). Catalysed by mannose PTS system EIIA component: Toce_1901, Toce_1905, Toce_0294, Toce_0564; mannose PTS system EIID component: Toce_1902, Toce_0300.
GDP-L-fucose <=> GDP-4-dehydro-6-deoxy-D-mannose. GDP-L-fucose + NADP+ <=> GDP-4-dehydro-6-deoxy-D-mannose + NADPH + H+ (R05692, EC 1.1.1.271). Catalysed by GDP-L-fucose synthase: Toce_0511.

## Other genes on the map
Toce_1591: nucleotide sugar dehydrogenase [K13015; EC 1.1.1.136]
Toce_1590: oxidoreductase domain protein [K13020; EC 1.1.1.335]
Toce_0510: GDP-mannose 4,6-dehydratase [K01711; EC 4.2.1.47]

## Modules complete in this genome
UDP-Glc biosynthesis, Glc => UDP-Glc (M00549)
UDP-GlcNAc biosynthesis, prokaryotes, Fru-6P => UDP-GlcNAc (M00909)
UDP-MurNAc biosynthesis, Fru-6P => UDP-MurNAc (M00995)
GDP-Man biosynthesis, Fru-6P => GDP-Man (M01000)
